# Hippo signaling pathway - fly - Arvicanthis niloticus (African grass rat)
KEGG pathway anu04391
Organism: Arvicanthis niloticus (African grass rat) (Eukaryotes > Animals > Mammals > Rodents)
Projected from a reference pathway through KEGG orthologs, so not all of it need apply to this organism.
Class: Environmental Information Processing > Signal transduction

Interactions and regulation (reference wiring, genes placed by orthology)
* Key: -> activation, -| inhibition, => induced expression, =| repressed expression, --- binding, -+- dissociation, ..> indirect effect, -/- lost interaction, ... state change.
* Fjx1 -| Dchs2/Dchs1
* Dchs2/Dchs1 --- Fat4
* Csnk1e -> Fat4 (phosphorylation)
* Lix1l -> Fat4
* Llgl2/Llgl1 -| Prkci
* Prkci -> Rassf2/Rassf4 (indirect effect)
* Rassf2/Rassf4 -| Stk3
* Stk3 -> Lats1/Lats2; Mob1b/Mob1a (phosphorylation)
* Lats1/Lats2 -| Yap1 (phosphorylation)
* Actb/Actg1 -| Lats1/Lats2 (indirect effect)
* Rere --- Fat4
* Fjx1 -> Fat4
* Tp63 -> Stk3
* Mapk8/Mapk9 -| Lats1/Lats2 (indirect effect)
* Nf2 --- Wwc1
* Nf2 -> Sav1
* Wwc1 -> Sav1
* the complex of Yap1 + Tead2 group (Tead2, Tead1, Tead4, Tead3) => Ccne2/Ccne1/117717876 [CCNE]; Myc group (Myc, 117695826 [MYC], 117695848 [MYC], 117696009 [MYC], 143437312 [MYC], 143437314 [MYC]); Wwc1; Fjx1; Crb2/Crb1; Wnt1
* Crb2/Crb1 --- Crb2/Crb1
* Limd1/Wtip/Ajuba -| Sav1; Lats1/Lats2
* Llgl2/Llgl1 -| Yap1 (indirect effect)
* the complex of Tshz3/Tshz2/Tshz1 + Yap1 => Myc group

Genes
* Wnt1 (117719132): proto-oncogene Wnt-1 [K03209]
* Ppp2r1b (117699505): serine/threonine-protein phosphatase 2A 65 kDa regulatory subunit A beta isoform isoform X1 [K03456]
* Ppp2r1a (117700879): serine/threonine-protein phosphatase 2A 65 kDa regulatory subunit A alpha isoform [K03456]
* Ppp2r1b (143439183): serine/threonine-protein phosphatase 2A regulatory subunit A [K03456]
* Ppp2r1a (143440954): serine/threonine-protein phosphatase 2A regulatory subunit A [K03456]
* Pard3 (117722857): partitioning defective 3 homolog isoform X1 [K04237]
* Ppp2r2a (117705373): serine/threonine-protein phosphatase 2A 55 kDa regulatory subunit B alpha isoform isoform X1 [K04354]
* Ppp2r2d (117710161): serine/threonine-protein phosphatase 2A 55 kDa regulatory subunit B delta isoform isoform X1 [K04354]
* Ppp2r2c (117712931): protein phosphatase 2, regulatory subunit B, gamma [K04354]
* Ppp2r2b (117719763): serine/threonine-protein phosphatase 2A 55 kDa regulatory subunit B beta isoform isoform X1 [K04354]
* 117695826: Myc proto-oncogene protein [K04377]
* 117695848: Myc proto-oncogene protein [K04377]
* 117696009: myc proto-oncogene protein-like [K04377]
* Myc (117719150): myc proto-oncogene protein [K04377]
* 143437312: myc proto-oncogene protein-like [K04377]
* 143437314: myc proto-oncogene protein-like [K04377]
* Ppp2ca (117709998): serine/threonine-protein phosphatase 2A catalytic subunit alpha isoform [K04382; EC 3.1.3.16]
* Ppp2cb (117721629): serine/threonine-protein phosphatase 2A catalytic subunit beta isoform [K04382; EC 3.1.3.16]
* Stk3 (117719155): serine/threonine-protein kinase 3 isoform X1 [K04412]
* Mapk8 (117705037): mitogen-activated protein kinase 8 isoform X1 [K04440; EC 2.7.11.24]
* Mapk9 (117709966): mitogen-activated protein kinase 9 isoform X1 [K04440; EC 2.7.11.24]
* Smad1 (117723113): mothers against decapentaplegic homolog 1 [K04676]
* Rere (117708310): arginine-glutamic acid dipeptide repeats protein isoform X1 [K05628]
* Actb (117697924): actin, cytoplasmic 1 [K05692]
* Actg1 (117710865): actin, cytoplasmic 2 [K05692]
* Actb (143438064): actin beta/gamma 1 [K05692]
* Prkci (117706861): protein kinase C iota type [K06069; EC 2.7.11.13]
* Mpp5 (117697171): MAGUK p55 subfamily member 5 isoform X1 [K06091]
* Pals1 (143437061): MAGUK p55 subfamily member 5 [K06091]
* Pard6b (117704526): partitioning defective 6 homolog beta isoform X1 [K06093]
* Pard6g (117720011): partitioning defective 6 homolog gamma [K06093]
* Pard6a (117723270): partitioning defective 6 homolog alpha isoform X1 [K06093]
* Llgl2 (117709982): LLGL scribble cell polarity complex component 2 isoform X1 [K06094]
* Llgl1 (117710525): lethal(2) giant larvae protein homolog 1 isoform X1 [K06094]
* Mpdz (117709374): multiple PDZ domain protein isoform X1 [K06095]
* Ccne2 (117698572): G1/S-specific cyclin-E2 isoform X1 [K06626]
* Ccne1 (117712916): G1/S-specific cyclin-E1 [K06626]
* 117717876: LOW QUALITY PROTEIN: G1/S-specific cyclin-E2-like [K06626]
* Ccne2 (143438541): G1/S-specific cyclin-E1 [K06626]
* Ywhae (117710678): 14-3-3 protein epsilon [K06630]
* Mob1b (117712596): MOB kinase activator 1 [K06685]
* Mob1a (117714922): MOB kinase activator 1 [K06685]
* Lats1 (117700156): serine/threonine-protein kinase LATS1 [K08791; EC 2.7.11.1]
* Lats2 (117705986): serine/threonine-protein kinase LATS2 isoform X1 [K08791; EC 2.7.11.1]
* Lats1 (143440133): serine/threonine-protein kinase LATS1 isoform X1 [K08791; EC 2.7.11.1]
* Csnk1e (117718618): casein kinase I isoform X2 [K08960; EC 2.7.11.1]
* Tshz3 (117694132): teashirt homolog 3 [K09236]
* Tshz2 (117703346): teashirt homolog 2 isoform X2 [K09236]
* Tshz1 (117719778): teashirt homolog 1 isoform X2 [K09236]
* Tead2 (117703197): transcriptional enhancer factor TEF-4 isoform X1 [K09448]
* Tead1 (117706131): transcriptional enhancer factor TEF-1 isoform X1 [K09448]
* Tead4 (117715749): transcriptional enhancer factor TEF-3 [K09448]
* Tead3 (117724261): transcriptional enhancer factor TEF-5 [K09448]
* Rassf2 (117703906): Ras association domain-containing protein 2/4 [K09851]
* Rassf4 (117715114): Ras association domain-containing protein 2/4 [K09851]
* Tp63 (117717740): tumor protein 63 isoform X3 [K10149]
* Dlg1 (117718155): disks large homolog 1 isoform X1 [K12076]
* Scrib (117718883): protein scribble homolog isoform X1 [K16175]
* Ywhab (117703029): 14-3-3 protein beta/theta/zeta [K16197]
* Ywhaq (117716919): 14-3-3 protein beta/theta/zeta [K16197]
* Ywhaz (117718483): 14-3-3 protein beta/theta/zeta [K16197]
* Dchs2 (117707167): protocadherin-16/23 [K16507]
* Dchs1 (117711932): protocadherin-16/23 [K16507]
* Fat4 (117707125): protocadherin Fat 4 [K16669]
* Lix1l (117707017): LIX1-like protein [K16673]
* Fjx1 (117704600): four-jointed box protein 1 [K16674]
* Zdhhc18 (117708320): palmitoyltransferase ZDHHC18 isoform X1 [K16675; EC 2.3.1.225]
* Zdhhc14 (143440080): palmitoyltransferase ZDHHC14 isoform X1 [K16675; EC 2.3.1.225]
* Lpp (117717864): lipoma-prefererred partner [K16676]
* Crb2 (117703488): protein crumbs [K16681]
* Crb1 (117716066): protein crumbs [K16681]
* Limd1 (117693403): LIM domain-containing protein [K16682]
* Wtip (117702992): LIM domain-containing protein [K16682]
* Ajuba (117706016): LIM domain-containing protein [K16682]
* Nf2 (117712362): merlin isoform X1 [K16684]
* Wwc1 (117711375): protein KIBRA [K16685]
* Sav1 (117716900): scaffold protein salvador [K16686]
* Yap1 (117699732): transcriptional coactivator YAP1 [K16687]
* Dlg5 (117705234): discs large protein 5 [K24050]
